DTDP-L-rhamnose biosynthesis in Arcanobacterium buesumense

Class: Carbohydrate biosynthesis. Proteins placed by automatic annotation (unreviewed entries).

Other members. Genes: rfbD (HC352_00420, A0A6H2EIW0)
